Phosphatidylglycerol biosynthesis in Gallaecimonas xiamenensis 3-C-1

Class: Phospholipid metabolism. Proteins placed by automatic annotation (unreviewed entries).

Sub-pathway: phosphatidylglycerol from CDP-diacylglycerol
Step 2 of 2: phosphatidylglycerophosphatase (EC 3.1.3.27). Genes: B3C1_11167 (K2JB76)
  a 1,2-diacyl-sn-glycero-3-phospho-(1'-sn-glycero-3'-phosphate) + H2O = a 1,2-diacyl-sn-glycero-3-phospho-(1'-sn-glycerol) + phosphate [RHEA:33751]
